Pathway: Biotin metabolism - Nitrospira japonica
KEGG pathway nja00780
Organism: Nitrospira japonica (Prokaryotes > Bacteria > Nitrospirota > Nitrospira)
Derived from the reference map by orthology, which does not show that the pathway is active here.
Class: Metabolism > Metabolism of cofactors and vitamins

## Biotin biosynthesis, pimeloyl-ACP/CoA => biotin (module M00123, complete in this genome)
(1) Pimeloyl-[acyl-carrier protein] => 8-Amino-7-oxononanoate. Pimeloyl-[acyl-carrier protein] + L-Alanine <=> 8-Amino-7-oxononanoate + Acyl-carrier protein + CO2 (R10124, EC 2.3.1.47). Catalysed by 8-amino-7-oxononanoate synthase: bioF (NSJP_0269).
(2) New starting compound: Pimeloyl-CoA => 8-Amino-7-oxononanoate. Pimeloyl-CoA + L-Alanine <=> 8-Amino-7-oxononanoate + CoA + CO2 (R03210, EC 2.3.1.47). Catalysed by 8-amino-7-oxononanoate synthase: bioF.
(3) 8-Amino-7-oxononanoate => 7,8-Diaminononanoate. S-Adenosyl-L-methionine + 8-Amino-7-oxononanoate <=> S-Adenosyl-4-methylthio-2-oxobutanoate + 7,8-Diaminononanoate (R03231, EC 2.6.1.62). Catalysed by adenosylmethionine---8-amino-7-oxononanoate aminotransferase: bioA (NSJP_3984).
(4) 7,8-Diaminononanoate => Dethiobiotin. ATP + 7,8-Diaminononanoate + CO2 <=> ADP + Orthophosphate + Dethiobiotin (R03182, EC 6.3.3.3). Catalysed by dethiobiotin synthetase: bioD (NSJP_3411).
(5) Dethiobiotin => Biotin. Dethiobiotin + Sulfur donor + 2 S-Adenosyl-L-methionine + 2 e- + 2 H+ <=> Biotin + 2 L-Methionine + 2 5'-Deoxyadenosine (R01078, EC 2.8.1.6). Catalysed by biotin synthase: bioB (NSJP_2102).

## Pimeloyl-ACP biosynthesis, BioC-BioH pathway, malonyl-ACP => pimeloyl-ACP (module M00572, partly present)
(1) Malonyl-[acyl-carrier protein] => Malonyl-[acp] methyl ester. Reaction R09543. No gene is listed for this step.
(2) Malonyl-[acp] methyl ester => 3-Ketoglutaryl-[acp] methyl ester. Malonyl-[acp] methyl ester + Malonyl-[acyl-carrier protein] <=> 3-Ketoglutaryl-[acp] methyl ester + CO2 + Acyl-carrier protein (R10115, EC 2.3.1.179, 2.3.1.41). Catalysed by 3-oxoacyl-[acyl-carrier-protein] synthase I: NSJP_0660; 3-oxoacyl-[acyl-carrier-protein] synthase II: fabF (NSJP_3515), fabF (NSJP_1772).
(3) 3-Ketoglutaryl-[acp] methyl ester => 3-Hydroxyglutaryl-[acp] methyl ester. 3-Ketoglutaryl-[acp] methyl ester + NADPH + H+ <=> 3-Hydroxyglutaryl-[acp] methyl ester + NADP+ (R10116, EC 1.1.1.100). Catalysed by 3-oxoacyl-[acyl-carrier protein] reductase: fabG (NSJP_1770), fabG (NSJP_3410), fabG (NSJP_0430), NSJP_1044, fabG (NSJP_0657), fabG (NSJP_2789).
(4) 3-Hydroxyglutaryl-[acp] methyl ester => Enoylglutaryl-[acp] methyl ester. 3-Hydroxyglutaryl-[acp] methyl ester <=> Enoylglutaryl-[acp] methyl ester + H2O (R10117, EC 4.2.1.59). Catalysed by 3-hydroxyacyl-[acyl-carrier-protein] dehydratase: fabZ (NSJP_0019).
(5) Enoylglutaryl-[acp] methyl ester => Glutaryl-[acp] methyl ester. Enoylglutaryl-[acp] methyl ester + NADPH + H+ <=> Glutaryl-[acp] methyl ester + NADP+ (R10118, EC 1.3.1.10). Catalysed by enoyl-[acyl-carrier protein] reductase I: fabI (NSJP_1365).
(6) Glutaryl-[acp] methyl ester => 3-Ketopimeloyl-[acp] methyl ester. Glutaryl-[acp] methyl ester + Malonyl-[acyl-carrier protein] <=> 3-Ketopimeloyl-[acp] methyl ester + CO2 + Acyl-carrier protein (R10119, EC 2.3.1.179, 2.3.1.41). Catalysed by 3-oxoacyl-[acyl-carrier-protein] synthase I: NSJP_0660; 3-oxoacyl-[acyl-carrier-protein] synthase II: fabF.
(7) 3-Ketopimeloyl-[acp] methyl ester => 3-Hydroxypimeloyl-[acp] methyl ester. 3-Ketopimeloyl-[acp] methyl ester + NADPH + H+ <=> 3-Hydroxypimeloyl-[acp] methyl ester + NADP+ (R10120, EC 1.1.1.100). Catalysed by 3-oxoacyl-[acyl-carrier protein] reductase: fabG, NSJP_1044.
(8) 3-Hydroxypimeloyl-[acp] methyl ester => Enoylpimeloyl-[acp] methyl ester. 3-Hydroxypimeloyl-[acp] methyl ester <=> Enoylpimeloyl-[acp] methyl ester + H2O (R10121, EC 4.2.1.59). Catalysed by 3-hydroxyacyl-[acyl-carrier-protein] dehydratase: fabZ.
(9) Enoylpimeloyl-[acp] methyl ester => Pimeloyl-[acyl-carrier protein] methyl ester. Enoylpimeloyl-[acp] methyl ester + NADPH + H+ <=> Pimeloyl-[acyl-carrier protein] methyl ester + NADP+ (R10122, EC 1.3.1.10). Catalysed by enoyl-[acyl-carrier protein] reductase I: fabI.
(10) Pimeloyl-[acyl-carrier protein] methyl ester => Pimeloyl-[acyl-carrier protein]. Reaction R09725. No gene is listed for this step.

## Further reactions
  8-Amino-7-(carboxyamino)nonanoate => Dethiobiotin. 8-Amino-7-(carboxyamino)nonanoate + ATP <=> Dethiobiotin + ADP + Orthophosphate (R12934, EC 6.3.3.3). Catalysed by dethiobiotin synthetase: bioD.
  Biotin => Biotinyl-5'-AMP. ATP + Biotin <=> Diphosphate + Biotinyl-5'-AMP (R01074, EC 6.3.4.15). Catalysed by BirA family transcriptional regulator, biotin operon repressor / biotin---[acetyl-CoA-carboxylase] ligase: NSJP_2971.
  Biotinyl-5'-AMP => Holo-[carboxylase]. Biotinyl-5'-AMP + Apo-[carboxylase] <=> AMP + Holo-[carboxylase] (R05145, EC 6.3.4.15). Catalysed by BirA family transcriptional regulator, biotin operon repressor / biotin---[acetyl-CoA-carboxylase] ligase: NSJP_2971.

## Modules complete in this genome
  Biotin biosynthesis, pimeloyl-ACP/CoA => biotin (M00123)
